Styrene degradation - Streptomyces ambofaciens
KEGG pathway samb00643
Organism: Streptomyces ambofaciens (Prokaryotes > Bacteria > Actinomycetota > Streptomyces)
The steps and any description are KEGG's general ones. This genome's genes are matched to them by orthology.
Class: Metabolism > Xenobiotics biodegradation and metabolism

Reactions
Homogentisate => 4-Maleylacetoacetate. Homogentisate + Oxygen <=> 4-Maleylacetoacetate (R02519, EC 1.13.11.5). Catalysed by homogentisate 1,2-dioxygenase: hmgA (SAM23877_1773).
4-Fumarylacetoacetate => Fumarate + Acetoacetate. Acetoacetate + Fumarate <=> 4-Fumarylacetoacetate + H2O (R01364, EC 3.7.1.2). Catalysed by fumarylacetoacetase: SAM23877_4406.
Acrylic acid => Propenoyl-CoA. Acetyl-CoA + Acrylic acid <=> Acetate + Propenoyl-CoA (R05509, EC 2.8.3.12). Catalysed by glutaconate CoA-transferase, subunit A: catI (SAM23877_6563); glutaconate CoA-transferase, subunit B: catJ (SAM23877_6562).
Acrylamide => Acrylic acid. Acrylic acid + Ammonia <=> Acrylamide + H2O (R05551, EC 3.5.1.4). Catalysed by amidase: amiB (SAM23877_6591).
2-Phenylacetamide => Phenylacetic acid. 2-Phenylacetamide + H2O <=> Phenylacetic acid + Ammonia (R02540, EC 3.5.1.4). Catalysed by amidase: amiB.
